Rsa1.0_05653.1_g00004.1 targets
Raphanus sativus, PlantRegMap

Method: promoter motif matches that lie in conserved elements or pass the FunTFBS conservation filter

Targets with a functional binding site (FunTFBS) (285):
Rsa1.0_00075.1_g00020.1 Rsa1.0_03142.1_g00003.1 Rsa1.0_00198.1_g00033.1 Rsa1.0_06083.1_g00003.1 Rsa1.0_03599.1_g00002.1 Rsa1.0_01926.1_g00003.1 Rsa1.0_00552.1_g00022.1 Rsa1.0_02064.1_g00013.1 Rsa1.0_00807.1_g00007.1 Rsa1.0_00764.1_g00010.1 Rsa1.0_01507.1_g00005.1 Rsa1.0_00213.1_g00014.1 Rsa1.0_00403.1_g00008.1 Rsa1.0_05623.1_g00002.1 Rsa1.0_00753.1_g00005.1 Rsa1.0_02517.1_g00001.1 Rsa1.0_01707.1_g00002.1 Rsa1.0_00170.1_g00023.1 Rsa1.0_01409.1_g00003.1 Rsa1.0_02421.1_g00003.1 Rsa1.0_02365.1_g00007.1 Rsa1.0_00008.1_g00032.1 Rsa1.0_00920.1_g00002.1 Rsa1.0_00288.1_g00020.1 Rsa1.0_01766.1_g00003.1
Rsa1.0_02030.1_g00004.1 Rsa1.0_00014.1_g00035.1 Rsa1.0_00464.1_g00017.1 Rsa1.0_00119.1_g00013.1 Rsa1.0_00177.1_g00002.1 Rsa1.0_00816.1_g00016.1 Rsa1.0_00307.1_g00011.1 Rsa1.0_01403.1_g00010.1 Rsa1.0_00711.1_g00003.1 Rsa1.0_00173.1_g00040.1 Rsa1.0_03646.1_g00007.1 Rsa1.0_00181.1_g00024.1 Rsa1.0_00245.1_g00010.1 Rsa1.0_04561.1_g00002.1 Rsa1.0_00274.1_g00027.1 Rsa1.0_01707.1_g00003.1 Rsa1.0_05692.1_g00003.1 Rsa1.0_01634.1_g00012.1 Rsa1.0_01856.1_g00002.1 Rsa1.0_00123.1_g00056.1 Rsa1.0_03692.1_g00001.1 Rsa1.0_02797.1_g00005.1 Rsa1.0_02207.1_g00003.1 Rsa1.0_02493.1_g00005.1 Rsa1.0_04794.1_g00004.1
Rsa1.0_00342.1_g00013.1 Rsa1.0_02834.1_g00004.1 Rsa1.0_01424.1_g00003.1 Rsa1.0_03853.1_g00006.1 Rsa1.0_00653.1_g00004.1 Rsa1.0_00707.1_g00025.1 Rsa1.0_00098.1_g00015.1 Rsa1.0_01319.1_g00004.1 Rsa1.0_00046.1_g00030.1 Rsa1.0_02707.1_g00004.1 Rsa1.0_00017.1_g00007.1 Rsa1.0_06652.1_g00001.1 Rsa1.0_02029.1_g00003.1 Rsa1.0_00139.1_g00026.1 Rsa1.0_01182.1_g00010.1 Rsa1.0_00381.1_g00011.1 Rsa1.0_01424.1_g00008.1 Rsa1.0_04398.1_g00001.1 Rsa1.0_00067.1_g00014.1 Rsa1.0_00861.1_g00002.1 Rsa1.0_02197.1_g00002.1 Rsa1.0_00244.1_g00015.1 Rsa1.0_03661.1_g00003.1 Rsa1.0_02861.1_g00006.1 Rsa1.0_00056.1_g00013.1
Rsa1.0_00284.1_g00028.1 Rsa1.0_02184.1_g00003.1 Rsa1.0_00377.1_g00013.1 Rsa1.0_01409.1_g00004.1 Rsa1.0_01768.1_g00008.1 Rsa1.0_00254.1_g00017.1 Rsa1.0_00101.1_g00053.1 Rsa1.0_00397.1_g00013.1 Rsa1.0_02184.1_g00002.1 Rsa1.0_02707.1_g00005.1 Rsa1.0_00158.1_g00007.1 Rsa1.0_00552.1_g00023.1 Rsa1.0_01200.1_g00009.1 Rsa1.0_00182.1_g00022.1 Rsa1.0_00029.1_g00021.1 Rsa1.0_00782.1_g00002.1 Rsa1.0_00032.1_g00033.1 Rsa1.0_00161.1_g00016.1 Rsa1.0_02085.1_g00002.1 Rsa1.0_00782.1_g00003.1 Rsa1.0_00042.1_g00012.1 Rsa1.0_04651.1_g00002.1 Rsa1.0_01770.1_g00008.1 Rsa1.0_00905.1_g00008.1 Rsa1.0_03029.1_g00002.1
Rsa1.0_00786.1_g00008.1 Rsa1.0_00015.1_g00036.1 Rsa1.0_00102.1_g00029.1 Rsa1.0_00757.1_g00011.1 Rsa1.0_00054.1_g00012.1 Rsa1.0_02269.1_g00008.1 Rsa1.0_05823.1_g00001.1 Rsa1.0_02570.1_g00001.1 Rsa1.0_06109.1_g00001.1 Rsa1.0_02569.1_g00004.1 Rsa1.0_00010.1_g00010.1 Rsa1.0_01926.1_g00004.1 Rsa1.0_06083.1_g00002.1 Rsa1.0_00383.1_g00011.1 Rsa1.0_02937.1_g00003.1 Rsa1.0_04028.1_g00005.1 Rsa1.0_00784.1_g00014.1 Rsa1.0_03083.1_g00003.1 Rsa1.0_01117.1_g00008.1 Rsa1.0_06062.1_g00001.1 Rsa1.0_00284.1_g00016.1 Rsa1.0_00575.1_g00015.1 Rsa1.0_00073.1_g00020.1 Rsa1.0_01482.1_g00004.1 Rsa1.0_00100.1_g00004.1
Rsa1.0_00205.1_g00013.1 Rsa1.0_02946.1_g00003.1 Rsa1.0_00291.1_g00010.1 Rsa1.0_06516.1_g00001.1 Rsa1.0_00451.1_g00004.1 Rsa1.0_04051.1_g00003.1 Rsa1.0_03853.1_g00005.1 Rsa1.0_01206.1_g00003.1 Rsa1.0_00938.1_g00011.1 Rsa1.0_01247.1_g00007.1 Rsa1.0_00358.1_g00007.1 Rsa1.0_00346.1_g00010.1 Rsa1.0_00127.1_g00028.1 Rsa1.0_02884.1_g00002.1 Rsa1.0_00157.1_g00046.1 Rsa1.0_01958.1_g00013.1 Rsa1.0_00026.1_g00012.1 Rsa1.0_01401.1_g00009.1 Rsa1.0_01009.1_g00009.1 Rsa1.0_02723.1_g00003.1 Rsa1.0_02686.1_g00007.1 Rsa1.0_00577.1_g00020.1 Rsa1.0_01251.1_g00009.1 Rsa1.0_00861.1_g00006.1 Rsa1.0_06570.1_g00003.1
Rsa1.0_00168.1_g00003.1 Rsa1.0_03943.1_g00002.1 Rsa1.0_00539.1_g00004.1 Rsa1.0_00408.1_g00014.1 Rsa1.0_00016.1_g00124.1 Rsa1.0_00304.1_g00003.1 Rsa1.0_00096.1_g00032.1 Rsa1.0_02375.1_g00005.1 Rsa1.0_01789.1_g00010.1 Rsa1.0_00602.1_g00001.1 Rsa1.0_00653.1_g00005.1 Rsa1.0_01091.1_g00005.1 Rsa1.0_02707.1_g00007.1 Rsa1.0_01261.1_g00005.1 Rsa1.0_00330.1_g00002.1 Rsa1.0_01179.1_g00002.1 Rsa1.0_00082.1_g00019.1 Rsa1.0_03032.1_g00005.1 Rsa1.0_00132.1_g00008.1 Rsa1.0_00374.1_g00016.1 Rsa1.0_00287.1_g00015.1 Rsa1.0_02844.1_g00001.1 Rsa1.0_02195.1_g00004.1 Rsa1.0_00055.1_g00026.1 Rsa1.0_02082.1_g00004.1
Rsa1.0_03713.1_g00003.1 Rsa1.0_01591.1_g00011.1 Rsa1.0_03074.1_g00005.1 Rsa1.0_00099.1_g00003.1 Rsa1.0_00306.1_g00008.1 Rsa1.0_02628.1_g00006.1 Rsa1.0_00464.1_g00016.1 Rsa1.0_00711.1_g00005.1 Rsa1.0_00920.1_g00026.1 Rsa1.0_00123.1_g00055.1 Rsa1.0_00062.1_g00025.1 Rsa1.0_00097.1_g00007.1 Rsa1.0_05130.1_g00004.1 Rsa1.0_04676.1_g00004.1 Rsa1.0_02225.1_g00004.1 Rsa1.0_01424.1_g00009.1 Rsa1.0_00027.1_g00024.1 Rsa1.0_00016.1_g00123.1 Rsa1.0_00087.1_g00122.1 Rsa1.0_01091.1_g00010.1 Rsa1.0_00068.1_g00020.1 Rsa1.0_04159.1_g00003.1 Rsa1.0_01187.1_g00005.1 Rsa1.0_02834.1_g00003.1 Rsa1.0_02573.1_g00006.1
Rsa1.0_00740.1_g00002.1 Rsa1.0_00995.1_g00003.1 Rsa1.0_00061.1_g00025.1 Rsa1.0_01884.1_g00008.1 Rsa1.0_04317.1_g00002.1 Rsa1.0_00706.1_g00033.1 Rsa1.0_00231.1_g00007.1 Rsa1.0_00897.1_g00005.1 Rsa1.0_04628.1_g00001.1 Rsa1.0_00055.1_g00002.1 Rsa1.0_01280.1_g00007.1 Rsa1.0_00630.1_g00021.1 Rsa1.0_02282.1_g00008.1 Rsa1.0_00529.1_g00001.1 Rsa1.0_01367.1_g00002.1 Rsa1.0_00002.1_g00053.1 Rsa1.0_01432.1_g00005.1 Rsa1.0_00064.1_g00011.1 Rsa1.0_02879.1_g00002.1 Rsa1.0_04768.1_g00001.1 Rsa1.0_00048.1_g00039.1 Rsa1.0_03258.1_g00003.1 Rsa1.0_00778.1_g00016.1 Rsa1.0_04569.1_g00002.1 Rsa1.0_01907.1_g00002.1
Rsa1.0_03045.1_g00001.1 Rsa1.0_02400.1_g00003.1 Rsa1.0_00288.1_g00021.1 Rsa1.0_02431.1_g00001.1 Rsa1.0_03297.1_g00002.1 Rsa1.0_00920.1_g00027.1 Rsa1.0_00838.1_g00002.1 Rsa1.0_00033.1_g00057.1 Rsa1.0_01921.1_g00009.1 Rsa1.0_00397.1_g00014.1 Rsa1.0_02946.1_g00002.1 Rsa1.0_01308.1_g00001.1 Rsa1.0_00201.1_g00019.1 Rsa1.0_00231.1_g00008.1 Rsa1.0_05692.1_g00004.1 Rsa1.0_00449.1_g00012.1 Rsa1.0_01504.1_g00013.1 Rsa1.0_00785.1_g00006.1 Rsa1.0_02470.1_g00005.1 Rsa1.0_01070.1_g00006.1 Rsa1.0_00048.1_g00021.1 Rsa1.0_01591.1_g00012.1 Rsa1.0_01091.1_g00006.1 Rsa1.0_00786.1_g00009.1 Rsa1.0_01011.1_g00003.1
Rsa1.0_01787.1_g00007.1 Rsa1.0_01978.1_g00010.1 Rsa1.0_01722.1_g00005.1 Rsa1.0_03100.1_g00001.1 Rsa1.0_00100.1_g00007.1 Rsa1.0_03161.1_g00005.1 Rsa1.0_00006.1_g00001.1 Rsa1.0_00037.1_g00033.1 Rsa1.0_03083.1_g00002.1 Rsa1.0_00635.1_g00006.1 Rsa1.0_03368.1_g00004.1 Rsa1.0_01080.1_g00007.1 Rsa1.0_00190.1_g00052.1 Rsa1.0_03125.1_g00009.1 Rsa1.0_00099.1_g00002.1 Rsa1.0_00940.1_g00010.1 Rsa1.0_00888.1_g00012.1 Rsa1.0_02633.1_g00001.1 Rsa1.0_05837.1_g00001.1 Rsa1.0_00303.1_g00006.1 Rsa1.0_00077.1_g00017.1 Rsa1.0_01376.1_g00009.1 Rsa1.0_05995.1_g00002.1 Rsa1.0_00201.1_g00042.1 Rsa1.0_00335.1_g00011.1
Rsa1.0_03184.1_g00004.1 Rsa1.0_01595.1_g00008.1 Rsa1.0_00284.1_g00012.1 Rsa1.0_01735.1_g00007.1 Rsa1.0_00839.1_g00012.1 Rsa1.0_00556.1_g00036.1 Rsa1.0_06213.1_g00002.1 Rsa1.0_00302.1_g00018.1 Rsa1.0_03655.1_g00002.1 Rsa1.0_03490.1_g00003.1

Targets with a motif in a conserved element (399):
Rsa1.0_00001.1_g00047.1, Rsa1.0_00001.1_g00050.1, Rsa1.0_00006.1_g00035.1, Rsa1.0_00008.1_g00054.1, Rsa1.0_00009.1_g00015.1, Rsa1.0_00009.1_g00016.1, Rsa1.0_00010.1_g00004.1, Rsa1.0_00011.1_g00010.1, Rsa1.0_00012.1_g00025.1, Rsa1.0_00014.1_g00009.1, Rsa1.0_00016.1_g00037.1, Rsa1.0_00016.1_g00060.1, Rsa1.0_00016.1_g00067.1, Rsa1.0_00017.1_g00016.1, Rsa1.0_00017.1_g00136.1, Rsa1.0_00018.1_g00002.1, Rsa1.0_00018.1_g00034.1, Rsa1.0_00019.1_g00053.1, Rsa1.0_00021.1_g00003.1, Rsa1.0_00026.1_g00028.1, Rsa1.0_00026.1_g00052.1, Rsa1.0_00030.1_g00030.1, Rsa1.0_00030.1_g00031.1, Rsa1.0_00032.1_g00027.1, Rsa1.0_00034.1_g00014.1,
Rsa1.0_00037.1_g00035.1, Rsa1.0_00037.1_g00039.1, Rsa1.0_00041.1_g00016.1, Rsa1.0_00044.1_g00046.1, Rsa1.0_00046.1_g00031.1, Rsa1.0_00048.1_g00013.1, Rsa1.0_00054.1_g00013.1, Rsa1.0_00064.1_g00002.1, Rsa1.0_00067.1_g00024.1, Rsa1.0_00070.1_g00002.1, Rsa1.0_00075.1_g00004.1, Rsa1.0_00075.1_g00021.1, Rsa1.0_00075.1_g00032.1, Rsa1.0_00078.1_g00006.1, Rsa1.0_00082.1_g00004.1, Rsa1.0_00083.1_g00026.1, Rsa1.0_00086.1_g00009.1, Rsa1.0_00087.1_g00115.1, Rsa1.0_00088.1_g00024.1, Rsa1.0_00089.1_g00055.1, Rsa1.0_00092.1_g00057.1, Rsa1.0_00092.1_g00084.1, Rsa1.0_00094.1_g00021.1, Rsa1.0_00094.1_g00035.1, Rsa1.0_00097.1_g00031.1,
Rsa1.0_00098.1_g00021.1, Rsa1.0_00099.1_g00032.1, Rsa1.0_00101.1_g00015.1, Rsa1.0_00104.1_g00008.1, Rsa1.0_00104.1_g00014.1, Rsa1.0_00110.1_g00012.1, Rsa1.0_00112.1_g00027.1, Rsa1.0_00124.1_g00029.1, Rsa1.0_00131.1_g00053.1, Rsa1.0_00131.1_g00054.1, Rsa1.0_00144.1_g00016.1, Rsa1.0_00145.1_g00016.1, Rsa1.0_00145.1_g00020.1, Rsa1.0_00149.1_g00007.1, Rsa1.0_00154.1_g00017.1, Rsa1.0_00158.1_g00001.1, Rsa1.0_00158.1_g00002.1, Rsa1.0_00159.1_g00011.1, Rsa1.0_00160.1_g00028.1, Rsa1.0_00168.1_g00022.1, Rsa1.0_00170.1_g00015.1, Rsa1.0_00173.1_g00012.1, Rsa1.0_00176.1_g00025.1, Rsa1.0_00178.1_g00002.1, Rsa1.0_00178.1_g00003.1,
Rsa1.0_00178.1_g00011.1, Rsa1.0_00179.1_g00048.1, Rsa1.0_00179.1_g00053.1, Rsa1.0_00180.1_g00020.1, Rsa1.0_00182.1_g00015.1, Rsa1.0_00183.1_g00011.1, Rsa1.0_00185.1_g00005.1, Rsa1.0_00190.1_g00051.1, Rsa1.0_00195.1_g00011.1, Rsa1.0_00195.1_g00026.1, Rsa1.0_00196.1_g00002.1, Rsa1.0_00197.1_g00021.1, Rsa1.0_00216.1_g00005.1, Rsa1.0_00221.1_g00002.1, Rsa1.0_00222.1_g00014.1, Rsa1.0_00222.1_g00020.1, Rsa1.0_00223.1_g00021.1, Rsa1.0_00225.1_g00012.1, Rsa1.0_00237.1_g00002.1, Rsa1.0_00237.1_g00015.1, Rsa1.0_00238.1_g00003.1, Rsa1.0_00244.1_g00012.1, Rsa1.0_00246.1_g00004.1, Rsa1.0_00246.1_g00024.1, Rsa1.0_00247.1_g00006.1,
Rsa1.0_00248.1_g00012.1, Rsa1.0_00250.1_g00018.1, Rsa1.0_00253.1_g00017.1, Rsa1.0_00260.1_g00001.1, Rsa1.0_00264.1_g00014.1, Rsa1.0_00269.1_g00010.1, Rsa1.0_00269.1_g00020.1, Rsa1.0_00271.1_g00015.1, Rsa1.0_00273.1_g00009.1, Rsa1.0_00273.1_g00020.1, Rsa1.0_00273.1_g00021.1, Rsa1.0_00275.1_g00022.1, Rsa1.0_00277.1_g00014.1, Rsa1.0_00277.1_g00027.1, Rsa1.0_00278.1_g00029.1, Rsa1.0_00278.1_g00030.1, Rsa1.0_00282.1_g00018.1, Rsa1.0_00286.1_g00013.1, Rsa1.0_00292.1_g00003.1, Rsa1.0_00296.1_g00010.1, Rsa1.0_00296.1_g00011.1, Rsa1.0_00296.1_g00012.1, Rsa1.0_00300.1_g00005.1, Rsa1.0_00300.1_g00006.1, Rsa1.0_00300.1_g00010.1,
Rsa1.0_00301.1_g00016.1, Rsa1.0_00302.1_g00020.1, Rsa1.0_00302.1_g00021.1, Rsa1.0_00304.1_g00004.1, Rsa1.0_00305.1_g00014.1, Rsa1.0_00305.1_g00025.1, Rsa1.0_00313.1_g00004.1, Rsa1.0_00313.1_g00012.1, Rsa1.0_00318.1_g00008.1, Rsa1.0_00320.1_g00003.1, Rsa1.0_00323.1_g00002.1, Rsa1.0_00323.1_g00003.1, Rsa1.0_00327.1_g00004.1, Rsa1.0_00333.1_g00015.1, Rsa1.0_00344.1_g00006.1, Rsa1.0_00380.1_g00015.1, Rsa1.0_00380.1_g00021.1, Rsa1.0_00380.1_g00022.1, Rsa1.0_00394.1_g00007.1, Rsa1.0_00398.1_g00020.1, Rsa1.0_00406.1_g00012.1, Rsa1.0_00406.1_g00013.1, Rsa1.0_00412.1_g00007.1, Rsa1.0_00417.1_g00040.1, Rsa1.0_00428.1_g00002.1,
Rsa1.0_00434.1_g00012.1, Rsa1.0_00457.1_g00021.1, Rsa1.0_00466.1_g00003.1, Rsa1.0_00472.1_g00015.1, Rsa1.0_00472.1_g00016.1, Rsa1.0_00473.1_g00014.1, Rsa1.0_00494.1_g00002.1, Rsa1.0_00506.1_g00003.1, Rsa1.0_00522.1_g00016.1, Rsa1.0_00527.1_g00004.1, Rsa1.0_00543.1_g00006.1, Rsa1.0_00544.1_g00003.1, Rsa1.0_00546.1_g00017.1, Rsa1.0_00546.1_g00018.1, Rsa1.0_00552.1_g00013.1, Rsa1.0_00556.1_g00003.1, Rsa1.0_00564.1_g00005.1, Rsa1.0_00566.1_g00002.1, Rsa1.0_00566.1_g00005.1, Rsa1.0_00566.1_g00006.1, Rsa1.0_00569.1_g00011.1, Rsa1.0_00580.1_g00014.1, Rsa1.0_00585.1_g00006.1, Rsa1.0_00596.1_g00005.1, Rsa1.0_00596.1_g00007.1,
Rsa1.0_00602.1_g00008.1, Rsa1.0_00602.1_g00010.1, Rsa1.0_00632.1_g00005.1, Rsa1.0_00643.1_g00010.1, Rsa1.0_00655.1_g00016.1, Rsa1.0_00664.1_g00004.1, Rsa1.0_00679.1_g00004.1, Rsa1.0_00706.1_g00011.1, Rsa1.0_00714.1_g00005.1, Rsa1.0_00720.1_g00017.1, Rsa1.0_00744.1_g00004.1, Rsa1.0_00744.1_g00005.1, Rsa1.0_00748.1_g00008.1, Rsa1.0_00770.1_g00003.1, Rsa1.0_00772.1_g00008.1, Rsa1.0_00777.1_g00005.1, Rsa1.0_00782.1_g00007.1, Rsa1.0_00804.1_g00006.1, Rsa1.0_00805.1_g00010.1, Rsa1.0_00805.1_g00011.1, Rsa1.0_00833.1_g00002.1, Rsa1.0_00848.1_g00002.1, Rsa1.0_00883.1_g00010.1, Rsa1.0_00890.1_g00020.1, Rsa1.0_00891.1_g00009.1,
Rsa1.0_00902.1_g00004.1, Rsa1.0_00915.1_g00008.1, Rsa1.0_00917.1_g00006.1, Rsa1.0_00929.1_g00003.1, Rsa1.0_00931.1_g00005.1, Rsa1.0_00942.1_g00007.1, Rsa1.0_00962.1_g00006.1, Rsa1.0_00990.1_g00010.1, Rsa1.0_00990.1_g00013.1, Rsa1.0_01007.1_g00009.1, Rsa1.0_01023.1_g00008.1, Rsa1.0_01043.1_g00001.1, Rsa1.0_01049.1_g00009.1, Rsa1.0_01058.1_g00004.1, Rsa1.0_01058.1_g00005.1, Rsa1.0_01097.1_g00008.1, Rsa1.0_01112.1_g00010.1, Rsa1.0_01129.1_g00005.1, Rsa1.0_01157.1_g00009.1, Rsa1.0_01180.1_g00004.1, Rsa1.0_01200.1_g00008.1, Rsa1.0_01204.1_g00002.1, Rsa1.0_01217.1_g00004.1, Rsa1.0_01241.1_g00003.1, Rsa1.0_01258.1_g00005.1,
Rsa1.0_01273.1_g00002.1, Rsa1.0_01300.1_g00010.1, Rsa1.0_01310.1_g00001.1, Rsa1.0_01335.1_g00005.1, Rsa1.0_01339.1_g00010.1, Rsa1.0_01341.1_g00001.1, Rsa1.0_01341.1_g00002.1, Rsa1.0_01348.1_g00002.1, Rsa1.0_01350.1_g00006.1, Rsa1.0_01355.1_g00004.1, Rsa1.0_01358.1_g00004.1, Rsa1.0_01386.1_g00007.1, Rsa1.0_01435.1_g00002.1, Rsa1.0_01472.1_g00008.1, Rsa1.0_01476.1_g00011.1, Rsa1.0_01491.1_g00006.1, Rsa1.0_01493.1_g00009.1, Rsa1.0_01494.1_g00002.1, Rsa1.0_01497.1_g00005.1, Rsa1.0_01502.1_g00007.1, Rsa1.0_01529.1_g00006.1, Rsa1.0_01546.1_g00007.1, Rsa1.0_01559.1_g00010.1, Rsa1.0_01559.1_g00011.1, Rsa1.0_01571.1_g00002.1,
Rsa1.0_01571.1_g00004.1, Rsa1.0_01610.1_g00002.1, Rsa1.0_01628.1_g00009.1, Rsa1.0_01656.1_g00006.1, Rsa1.0_01675.1_g00004.1, Rsa1.0_01682.1_g00003.1, Rsa1.0_01724.1_g00006.1, Rsa1.0_01777.1_g00002.1, Rsa1.0_01837.1_g00004.1, Rsa1.0_01837.1_g00005.1, Rsa1.0_01865.1_g00007.1, Rsa1.0_01887.1_g00006.1, Rsa1.0_01895.1_g00002.1, Rsa1.0_01930.1_g00002.1, Rsa1.0_01936.1_g00006.1, Rsa1.0_01938.1_g00002.1, Rsa1.0_01949.1_g00008.1, Rsa1.0_01954.1_g00005.1, Rsa1.0_01960.1_g00007.1, Rsa1.0_01961.1_g00001.1, Rsa1.0_01964.1_g00006.1, Rsa1.0_01975.1_g00011.1, Rsa1.0_02007.1_g00002.1, Rsa1.0_02030.1_g00006.1, Rsa1.0_02038.1_g00002.1,
Rsa1.0_02043.1_g00010.1, Rsa1.0_02043.1_g00011.1, Rsa1.0_02082.1_g00005.1, Rsa1.0_02116.1_g00004.1, Rsa1.0_02178.1_g00009.1, Rsa1.0_02179.1_g00001.1, Rsa1.0_02192.1_g00003.1, Rsa1.0_02196.1_g00002.1, Rsa1.0_02198.1_g00003.1, Rsa1.0_02201.1_g00007.1, Rsa1.0_02228.1_g00010.1, Rsa1.0_02244.1_g00003.1, Rsa1.0_02342.1_g00005.1, Rsa1.0_02350.1_g00002.1, Rsa1.0_02369.1_g00002.1, Rsa1.0_02373.1_g00005.1, Rsa1.0_02506.1_g00006.1, Rsa1.0_02605.1_g00005.1, Rsa1.0_02605.1_g00007.1, Rsa1.0_02616.1_g00001.1, Rsa1.0_02621.1_g00004.1, Rsa1.0_02621.1_g00005.1, Rsa1.0_02623.1_g00004.1, Rsa1.0_02625.1_g00003.1, Rsa1.0_02625.1_g00004.1,
Rsa1.0_02648.1_g00009.1, Rsa1.0_02649.1_g00003.1, Rsa1.0_02668.1_g00003.1, Rsa1.0_02735.1_g00002.1, Rsa1.0_02744.1_g00004.1, Rsa1.0_02750.1_g00004.1, Rsa1.0_02807.1_g00006.1, Rsa1.0_02811.1_g00006.1, Rsa1.0_02848.1_g00003.1, Rsa1.0_02856.1_g00002.1, Rsa1.0_02888.1_g00002.1, Rsa1.0_02903.1_g00001.1, Rsa1.0_02905.1_g00001.1, Rsa1.0_02914.1_g00002.1, Rsa1.0_02931.1_g00001.1, Rsa1.0_02931.1_g00002.1, Rsa1.0_02943.1_g00003.1, Rsa1.0_02996.1_g00004.1, Rsa1.0_03028.1_g00004.1, Rsa1.0_03037.1_g00008.1, Rsa1.0_03093.1_g00004.1, Rsa1.0_03105.1_g00002.1, Rsa1.0_03113.1_g00003.1, Rsa1.0_03168.1_g00005.1, Rsa1.0_03177.1_g00005.1,
Rsa1.0_03191.1_g00009.1, Rsa1.0_03191.1_g00010.1, Rsa1.0_03198.1_g00002.1, Rsa1.0_03224.1_g00003.1, Rsa1.0_03242.1_g00001.1, Rsa1.0_03253.1_g00004.1, Rsa1.0_03271.1_g00002.1, Rsa1.0_03319.1_g00003.1, Rsa1.0_03319.1_g00004.1, Rsa1.0_03335.1_g00001.1, Rsa1.0_03356.1_g00002.1, Rsa1.0_03396.1_g00001.1, Rsa1.0_03413.1_g00003.1, Rsa1.0_03513.1_g00003.1, Rsa1.0_03545.1_g00003.1, Rsa1.0_03546.1_g00001.1, Rsa1.0_03556.1_g00002.1, Rsa1.0_03567.1_g00005.1, Rsa1.0_03581.1_g00002.1, Rsa1.0_03590.1_g00005.1, Rsa1.0_03601.1_g00003.1, Rsa1.0_03616.1_g00001.1, Rsa1.0_03685.1_g00001.1, Rsa1.0_03746.1_g00002.1, Rsa1.0_03771.1_g00001.1,
Rsa1.0_03771.1_g00002.1, Rsa1.0_03821.1_g00001.1, Rsa1.0_03834.1_g00005.1, Rsa1.0_03843.1_g00003.1, Rsa1.0_03863.1_g00003.1, Rsa1.0_03890.1_g00002.1, Rsa1.0_03944.1_g00003.1, Rsa1.0_03953.1_g00001.1, Rsa1.0_03953.1_g00002.1, Rsa1.0_04026.1_g00002.1, Rsa1.0_04073.1_g00003.1, Rsa1.0_04080.1_g00002.1, Rsa1.0_04123.1_g00004.1, Rsa1.0_04126.1_g00003.1, Rsa1.0_04142.1_g00001.1, Rsa1.0_04207.1_g00002.1, Rsa1.0_04254.1_g00002.1, Rsa1.0_04318.1_g00002.1, Rsa1.0_04396.1_g00002.1, Rsa1.0_04396.1_g00003.1, Rsa1.0_04520.1_g00002.1, Rsa1.0_04577.1_g00001.1, Rsa1.0_04697.1_g00004.1, Rsa1.0_04756.1_g00002.1, Rsa1.0_04783.1_g00001.1,
Rsa1.0_04784.1_g00003.1, Rsa1.0_04817.1_g00003.1, Rsa1.0_04857.1_g00002.1, Rsa1.0_05027.1_g00001.1, Rsa1.0_05051.1_g00003.1, Rsa1.0_05144.1_g00001.1, Rsa1.0_05346.1_g00004.1, Rsa1.0_05383.1_g00003.1, Rsa1.0_05506.1_g00002.1, Rsa1.0_05594.1_g00002.1, Rsa1.0_05690.1_g00002.1, Rsa1.0_05779.1_g00003.1, Rsa1.0_06053.1_g00001.1, Rsa1.0_06228.1_g00001.1, Rsa1.0_06286.1_g00001.1, Rsa1.0_06421.1_g00002.1, Rsa1.0_06597.1_g00002.1, Rsa1.0_06637.1_g00001.1, Rsa1.0_06651.1_g00001.1, Rsa1.0_06693.1_g00001.1, Rsa1.0_06712.1_g00001.1, Rsa1.0_06900.1_g00005.1, Rsa1.0_06990.1_g00001.1, Rsa1.0_07010.1_g00002.1
